Base excision repair - Lawsonia intracellularis N343
KEGG pathway lir03410
Organism: Lawsonia intracellularis N343 (Prokaryotes > Bacteria > Thermodesulfobacteriota > Lawsonia)
Genes are placed on KEGG's reference pathway by orthology. The organism may not use every step.
Class: Genetic Information Processing > Replication and repair

[Genes]
  nth (LAW_00804): endonuclease III [K10773; EC 3.2.2.-, 4.2.99.18]
  mutY (LAW_00167): A/G-specific adenine glycosylase [K03575; EC 3.2.2.31]
  mutM (LAW_00658): formamidopyrimidine-DNA glycosylase [K10563; EC 3.2.2.23, 4.2.99.18]
  xthA (LAW_00869): exodeoxyribonuclease III [K01142; EC 3.1.11.2]
  recJ (LAW_00324): single-stranded DNA-specific exonuclease RecJ [K07462; EC 3.1.-.-]
  lig (LAW_00250): NAD-dependent DNA ligase [K01972; EC 6.5.1.2]
